HBB: predicted functional interactions
Reactome functional interaction network. Organism: Homo sapiens.

- HBB has a predicted functional interaction (classifier score) with HBD (0.91).